Galactose metabolism in Enterococcus gallinarum ERR2221342
Subsystem of AGORA2 Enterococcus gallinarum ERR2221342, a genome-scale metabolic model of Enterococcus gallinarum ERR2221342, version 2.01. It holds 7 reactions and 18 genes.

reaction | equation | compartment | EC | gene rule | PMID
b-galactosidase | H2O + Lactose -> D-Galactose + D-glucose | cytosol | 3.2.1.23 | ERR2221342.contigs.RAST.CDS.999 or ERR2221342.contigs.RAST.CDS.1464 or ERR2221342.contigs.RAST.CDS.1544 or ERR2221342.contigs.RAST.CDS.3071 or ERR2221342.contigs.RAST.CDS.2861 or ERR2221342.contigs.RAST.CDS.2862 or ERR2221342.contigs.RAST.CDS.1146 or ERR2221342.contigs.RAST.CDS.317 or ERR2221342.contigs.RAST.CDS.2995 or ERR2221342.contigs.RAST.CDS.1463 | -
Galactokinase | ATP + D-Galactose -> ADP + D-galactopyranose 1-phosphate + H+ | cytosol | 2.7.1.6 | ERR2221342.contigs.RAST.CDS.2783 | -
Galactose-1-Phosphate Uridylyltransferase | D-galactopyranose 1-phosphate + H+ + UTP <-> Diphosphate + UDP-D-galactose(2-) | cytosol | 2.7.7.10, 2.7.7.64 | ERR2221342.contigs.RAST.CDS.2781 | -
UDPglucose 4-Epimerase | UDPglucose <-> UDP-D-galactose(2-) | cytosol | 5.1.3.2 | ERR2221342.contigs.RAST.CDS.2782 or ERR2221342.contigs.RAST.CDS.1245 | -
UDPglucose-Hexose-1-Phosphate Uridylyltransferase | D-galactopyranose 1-phosphate + UDPglucose <-> D-Glucose 1-phosphate + UDP-D-galactose(2-) | cytosol | 2.7.7.12 | - | -
UTP-Glucose-1-Phosphate Uridylyltransferase | D-Glucose 1-phosphate + H+ + UTP <-> Diphosphate + UDPglucose | cytosol | 2.7.7.9 | ERR2221342.contigs.RAST.CDS.1412 | -
Tagatose-bisphosphate aldolase | D-Tagatose 1,6-biphosphate <-> Dihydroxyacetone phosphate + Glyceraldehyde 3-phosphate | cytosol | 4.1.2.40 | ERR2221342.contigs.RAST.CDS.316 or ERR2221342.contigs.RAST.CDS.437 or ERR2221342.contigs.RAST.CDS.1089 | -